Pathway: Pentose phosphate pathway - Aeromonas hydrophila MX16A
KEGG pathway aaj00030
Organism: Aeromonas hydrophila MX16A (Prokaryotes > Bacteria > other Gammaproteobacteria > Aeromonas)
Genes are placed on KEGG's reference pathway by orthology. The organism may not use every step.
Class: Metabolism > Carbohydrate metabolism

The pentose phosphate pathway is a process of glucose turnover that produces NADPH as reducing equivalents and pentoses as essential parts of nucleotides. There are two different phases in the pathway. One is irreversible oxidative phase in which glucose-6P is converted to ribulose-5P by oxidative decarboxylation, and NADPH is generated. The other is reversible non-oxidative phase in which phosphorylated sugars are interconverted to generate xylulose-5P, ribulose-5P, and ribose-5P. Phosphoribosyl pyrophosphate (PRPP) formed from ribose-5P is an activated compound used in the biosynthesis of histidine and purine/pyrimidine nucleotides. This pathway map also shows the Entner-Doudoroff pathway where 6-P-gluconate is dehydrated and then cleaved into pyruvate and glyceraldehyde-3P.

## Pentose phosphate pathway, non-oxidative phase, fructose-6P => ribose-5P (module M00007, complete in this genome)
1. D-Fructose 6-phosphate + D-Glyceraldehyde 3-phosphate <=> D-Erythrose 4-phosphate + D-Xylulose 5-phosphate (R01067, EC 2.2.1.1). Catalysed by transketolase: BOQ57_15995.
2. D-Erythrose 4-phosphate + D-Fructose 6-phosphate <=> Sedoheptulose 7-phosphate + D-Glyceraldehyde 3-phosphate. Sedoheptulose 7-phosphate + D-Glyceraldehyde 3-phosphate <=> D-Erythrose 4-phosphate + D-Fructose 6-phosphate (R08575, EC 2.2.1.2). Catalysed by transaldolase: BOQ57_16085.
3. Sedoheptulose 7-phosphate + D-Glyceraldehyde 3-phosphate <=> D-Ribose 5-phosphate + D-Xylulose 5-phosphate (R01641, EC 2.2.1.1). Catalysed by transketolase: BOQ57_15995.
4. D-Xylulose 5-phosphate <=> D-Ribulose 5-phosphate. D-Ribulose 5-phosphate <=> D-Xylulose 5-phosphate (R01529, EC 5.1.3.1). Catalysed by ribulose-phosphate 3-epimerase: BOQ57_16330.
5. D-Ribulose 5-phosphate <=> D-Ribose 5-phosphate. D-Ribose 5-phosphate <=> D-Ribulose 5-phosphate (R01056, EC 5.3.1.6). Catalysed by ribose 5-phosphate isomerase A: BOQ57_14025.

## Pentose phosphate pathway (Pentose phosphate cycle) (module M00004, partly present)
1. beta-D-Glucose 6-phosphate => D-Glucono-1,5-lactone 6-phosphate. Reaction R02736 or R10907. No gene is listed for this step.
2. D-Glucono-1,5-lactone 6-phosphate => 6-Phospho-D-gluconate. D-Glucono-1,5-lactone 6-phosphate + H2O <=> 6-Phospho-D-gluconate (R02035, EC 3.1.1.31). Catalysed by 6-phosphogluconolactonase: BOQ57_15660.
3. 6-Phospho-D-gluconate => D-Ribulose 5-phosphate. Reaction R01528 or R10221. No gene is listed for this step.
4. D-Ribulose 5-phosphate <=> D-Xylulose 5-phosphate. Reaction R01529 (BOQ57_16330), as in step 4 of module M00007.
5. From the product of step 3: D-Ribulose 5-phosphate <=> D-Ribose 5-phosphate. Reaction R01056 (BOQ57_14025), as in step 5 of module M00007.
6. D-Ribose 5-phosphate + D-Xylulose 5-phosphate <=> Sedoheptulose 7-phosphate + D-Glyceraldehyde 3-phosphate. Reaction R01641 (BOQ57_15995), as in step 3 of module M00007.
7. Sedoheptulose 7-phosphate + D-Glyceraldehyde 3-phosphate <=> D-Erythrose 4-phosphate + D-Fructose 6-phosphate. Reaction R08575 (BOQ57_16085), as in step 2 of module M00007.
8. D-Erythrose 4-phosphate + D-Xylulose 5-phosphate <=> D-Fructose 6-phosphate + D-Glyceraldehyde 3-phosphate. Reaction R01067 (BOQ57_15995), as in step 1 of module M00007.
9. D-Fructose 6-phosphate <=> alpha-D-Glucose 6-phosphate. alpha-D-Glucose 6-phosphate <=> D-Fructose 6-phosphate (R13199, EC 5.3.1.9). Catalysed by glucose-6-phosphate isomerase, archaeal: BOQ57_10540.
10. alpha-D-Glucose 6-phosphate <=> beta-D-Glucose 6-phosphate (R02739, EC 5.3.1.9). Catalysed by glucose-6-phosphate isomerase, archaeal: BOQ57_10540.

## Entner-Doudoroff pathway, glucose-6P => glyceraldehyde-3P + pyruvate (module M00008, partly present)
1. beta-D-Glucose 6-phosphate => D-Glucono-1,5-lactone 6-phosphate. Reaction R02736. No gene is listed for this step.
2. D-Glucono-1,5-lactone 6-phosphate => 6-Phospho-D-gluconate. Reaction R02035 (BOQ57_15660), as in step 2 of module M00004.
3. 6-Phospho-D-gluconate => 2-Dehydro-3-deoxy-6-phospho-D-gluconate. 6-Phospho-D-gluconate <=> 2-Dehydro-3-deoxy-6-phospho-D-gluconate + H2O (R02036, EC 4.2.1.12). Catalysed by phosphogluconate dehydratase: BOQ57_01335.
4. 2-Dehydro-3-deoxy-6-phospho-D-gluconate <=> D-Glyceraldehyde 3-phosphate + Pyruvate (R05605, EC 4.1.2.14). Catalysed by 2-dehydro-3-deoxyphosphogluconate aldolase / (4S)-4-hydroxy-2-oxoglutarate aldolase: BOQ57_01340.

## Formaldehyde assimilation, ribulose monophosphate pathway (module M00345, partly present)
1. D-Ribulose 5-phosphate + Formaldehyde <=> D-arabino-Hex-3-ulose 6-phosphate. Reaction R05338. No gene is listed for this step.
2. D-arabino-Hex-3-ulose 6-phosphate <=> D-Fructose 6-phosphate. Reaction R05339. No gene is listed for this step.
3. D-Fructose 6-phosphate => D-Fructose 1,6-bisphosphate. ATP + D-Fructose 6-phosphate <=> ADP + D-Fructose 1,6-bisphosphate (R00756, EC 2.7.1.11). Catalysed by 6-phosphofructokinase 1: BOQ57_10350.
4. D-Fructose 1,6-bisphosphate <=> D-Glyceraldehyde 3-phosphate. D-Fructose 1,6-bisphosphate <=> Glycerone phosphate + D-Glyceraldehyde 3-phosphate (R01068, EC 4.1.2.13). Catalysed by fructose-bisphosphate aldolase, class II: BOQ57_03870.

## Further reactions
* D-Ribose 5-phosphate <=> 5-Phospho-alpha-D-ribose 1-diphosphate. ATP + D-Ribose 5-phosphate <=> AMP + 5-Phospho-alpha-D-ribose 1-diphosphate (R01049, EC 2.7.6.1). Catalysed by ribose-phosphate pyrophosphokinase: BOQ57_16160.
* D-Fructose 1,6-bisphosphate => D-Fructose 6-phosphate. D-Fructose 1,6-bisphosphate + H2O <=> D-Fructose 6-phosphate + Orthophosphate (R00762, EC 3.1.3.11). Catalysed by fructose-1,6-bisphosphatase II: BOQ57_02240; fructose-1,6-bisphosphatase I: BOQ57_12480.
* alpha-D-Glucose 6-phosphate <=> beta-D-Fructose 6-phosphate (R02740, EC 5.3.1.9). Catalysed by glucose-6-phosphate isomerase, archaeal: BOQ57_10540.
* D-Gluconic acid => 6-Phospho-D-gluconate. ATP + D-Gluconic acid <=> ADP + 6-Phospho-D-gluconate (R01737, EC 2.7.1.12). Catalysed by gluconokinase: idnK (BOQ57_01330).
* D-Ribose <=> D-Ribose 5-phosphate. ATP + D-Ribose <=> ADP + D-Ribose 5-phosphate (R01051, EC 2.7.1.15). Catalysed by ribokinase: BOQ57_10700.
* alpha-D-Ribose 1-phosphate <=> D-Ribose 5-phosphate (R01057, EC 5.4.2.2, 5.4.2.7). Catalysed by phosphoglucomutase: BOQ57_07440; phosphopentomutase: BOQ57_19225.
* 2-Deoxy-D-ribose 1-phosphate <=> 2-Deoxy-D-ribose 5-phosphate (R02749, EC 5.4.2.7). Catalysed by phosphopentomutase: BOQ57_19225.
* 2-Deoxy-D-ribose 5-phosphate <=> D-Glyceraldehyde 3-phosphate. 2-Deoxy-D-ribose 5-phosphate <=> D-Glyceraldehyde 3-phosphate + Acetaldehyde (R01066, EC 4.1.2.4). Catalysed by deoxyribose-phosphate aldolase: BOQ57_04760, BOQ57_19235.
* Deoxyribose <=> 2-Deoxy-D-ribose 5-phosphate. 2-Deoxy-D-ribose 5-phosphate + ADP <=> Deoxyribose + ATP (R02750, EC 2.7.1.15). Catalysed by ribokinase: BOQ57_10700.

## Modules complete in this genome
* PRPP biosynthesis, ribose-5P => PRPP (M00005)
* Pentose phosphate pathway, non-oxidative phase, fructose-6P => ribose-5P (M00007)
